One carbon pool by folate - Candidatus Electrothrix aestuarii
KEGG pathway eaj00670
Organism: Candidatus Electrothrix aestuarii (Prokaryotes > Bacteria > Thermodesulfobacteriota > Electrothrix)
Genes are placed on KEGG's reference pathway by orthology. The organism may not use every step.
Only part of this genome's gene assignments is listed here.
Class: Metabolism > Metabolism of cofactors and vitamins

C1-unit interconversion, prokaryotes (module M00140, partly present)
1. Tetrahydrofolate <=> 5,10-Methylenetetrahydrofolate. 5,10-Methylenetetrahydrofolate + Glycine + H2O <=> Tetrahydrofolate + L-Serine (R00945, EC 2.1.2.1). Catalysed by glycine hydroxymethyltransferase: glyA (Q3M24_08295).
2. 5,10-Methylenetetrahydrofolate <=> 5,10-Methenyltetrahydrofolate. 5,10-Methylenetetrahydrofolate + NADP+ <=> 5,10-Methenyltetrahydrofolate + NADPH (R01220, EC 1.5.1.5). Catalysed by methylenetetrahydrofolate dehydrogenase (NADP+) / methenyltetrahydrofolate cyclohydrolase: folD (Q3M24_13010).
3. 5,10-Methenyltetrahydrofolate <=> 10-Formyltetrahydrofolate. 5,10-Methenyltetrahydrofolate + H2O <=> 10-Formyltetrahydrofolate + H+ (R01655, EC 3.5.4.9). Catalysed by methylenetetrahydrofolate dehydrogenase (NADP+) / methenyltetrahydrofolate cyclohydrolase: folD.
4. 10-Formyltetrahydrofolate <=> Tetrahydrofolate. Reaction R00943.

Methionine degradation (module M00035, partly present)
1. L-Methionine => S-Adenosyl-L-methionine. Orthophosphate + Diphosphate + S-Adenosyl-L-methionine <=> ATP + L-Methionine + H2O (R00177, EC 2.5.1.6). Catalysed by S-adenosylmethionine synthetase: metK (Q3M24_16735).
2. S-Adenosyl-L-methionine => S-Adenosyl-L-homocysteine. S-Adenosyl-L-methionine + DNA cytosine <=> S-Adenosyl-L-homocysteine + 5-Methylcytosine in DNA (R04858, EC 2.1.1.37). Catalysed by DNA (cytosine-5)-methyltransferase 1: Q3M24_03745, Q3M24_04640, Q3M24_08680, Q3M24_19855.
3. S-Adenosyl-L-homocysteine => L-Homocysteine. S-Adenosyl-L-homocysteine + H2O <=> Adenosine + L-Homocysteine (R00192, EC 3.13.2.1). Catalysed by adenosylhomocysteinase: ahcY (Q3M24_16740).
4. L-Serine + L-Homocysteine => L-Cystathionine. Reaction R01290.

Further reactions
- 5-Methyltetrahydrofolate <=> Tetrahydrofolate. 5-Methyltetrahydrofolate + L-Homocysteine <=> Tetrahydrofolate + L-Methionine (R00946, EC 2.1.1.13). Catalysed by methionine synthase / methylenetetrahydrofolate reductase (NADH): Q3M24_16700.
- 5,10-Methylenetetrahydrofolate => 5-Methyltetrahydrofolate. 5-Methyltetrahydrofolate + NAD+ <=> 5,10-Methylenetetrahydrofolate + NADH + H+ (R07168, EC 1.5.1.54). Catalysed by methionine synthase / methylenetetrahydrofolate reductase (NADH): Q3M24_16700.
